Methane metabolism in Nocardioides sp. JS614
Subsystem of KBase model GCF_000015265.1, a genome-scale metabolic model of Nocardioides sp. JS614. It holds 4 reactions and 7 genes.
The model file names no subsystems; reactions are grouped by the subsystem or pathway that their identifiers have in BiGG, VMH, KEGG or MetaCyc, so a group may be only a fragment of its pathway.

- H2O + D-fructose-1,6-bisphosphate → Phosphate + D-fructose-6-phosphate in the cytosol. D-Fructose-1,6-bisphosphate 1-phosphohydrolase (EC 3.1.3.11), encoded by NOCA_RS06835. KEGG R00762.
- D-fructose-1,6-bisphosphate ⇌ Glycerone-phosphate + Glyceraldehyde3-phosphate in the cytosol. D-fructose-1,6-bisphosphate D-glyceraldehyde-3-phosphate-lyase (glycerone-phosphate-forming) (EC 4.1.2.13), encoded by NOCA_RS23495 or NOCA_RS06520. KEGG R01068.
- Reduced coenzyme F420 + 5,10-Methylenetetrahydromethanopterin ⇌ Coenzyme F420 + 5-Methyl-H4MPT in the cytosol. 5,10-Methylenetetrahydromethanopterin:coenzyme-F420 oxidoreductase (EC 1.5.98.2, 1.5.99.11), encoded by NOCA_RS05750 and NOCA_RS09655. KEGG R04464.
- Phosphoenolpyruvate + Sulfite → (2R)-Phosphosulfolactate in the cytosol. (2R)-O-phospho-3-sulfolactate sulfo-lyase (EC 4.4.1.19), encoded by NOCA_RS00555 and NOCA_RS00675. KEGG R07476.

Genes: NOCA_RS06835, NOCA_RS23495, NOCA_RS06520, NOCA_RS05750, NOCA_RS09655, NOCA_RS00555, NOCA_RS00675